Malonyl-CoA biosynthesis in Frankia canadensis

Class: Lipid metabolism. Proteins placed by automatic annotation (unreviewed entries).

Sub-pathway: malonyl-CoA from acetyl-CoA
Step 1 of 1: acetyl-CoA carboxytransferase (EC 2.1.3.15). Genes: accD (FRACA_1090004, A0A2I2KJ49), accD (FRACA_1410012, A0A2I2KLG0), FRACA_210021 (A0A2I2KQM6)
  N(6)-carboxybiotinyl-L-lysyl-[protein] + acetyl-CoA = N(6)-biotinyl-L-lysyl-[protein] + malonyl-CoA [RHEA:54728]
